MapMan bin: Vesicle trafficking > Golgi-ER retrograde trafficking > vesicle tethering > COG tethering complex
Species: Sequoiadendron giganteum
Database: MapMan bin assignment (PLAZA 5.0)
Identifier: 22.2.3.1
Parent bin: Vesicle trafficking > Golgi-ER retrograde trafficking > vesicle tethering
Child terms with annotated genes: Vesicle trafficking > Golgi-ER retrograde trafficking > vesicle tethering > COG tethering complex > component COG1 (27); Vesicle trafficking > Golgi-ER retrograde trafficking > vesicle tethering > COG tethering complex > component COG2 (1); Vesicle trafficking > Golgi-ER retrograde trafficking > vesicle tethering > COG tethering complex > component COG3 (4); Vesicle trafficking > Golgi-ER retrograde trafficking > vesicle tethering > COG tethering complex > component COG4 (2); Vesicle trafficking > Golgi-ER retrograde trafficking > vesicle tethering > COG tethering complex > component COG5 (1); Vesicle trafficking > Golgi-ER retrograde trafficking > vesicle tethering > COG tethering complex > component COG6 (1); Vesicle trafficking > Golgi-ER retrograde trafficking > vesicle tethering > COG tethering complex > component COG7 (5); Vesicle trafficking > Golgi-ER retrograde trafficking > vesicle tethering > COG tethering complex > component COG8 (1)

Vesicle trafficking > Golgi-ER retrograde trafficking > vesicle tethering > COG tethering complex > component COG1 (27):
SEGI_00259, SEGI_00546, SEGI_01451, SEGI_02361, SEGI_02603, SEGI_06299, SEGI_07846, SEGI_09994, SEGI_10162, SEGI_10836, SEGI_12986, SEGI_13143, SEGI_17593, SEGI_18317, SEGI_20620, SEGI_21118, SEGI_21703, SEGI_22494, SEGI_23236, SEGI_24255, SEGI_26119, SEGI_32072, SEGI_37648, SEGI_37860, SEGI_40013,
SEGI_40357, SEGI_41100

Vesicle trafficking > Golgi-ER retrograde trafficking > vesicle tethering > COG tethering complex > component COG2 (1):
SEGI_19802

Vesicle trafficking > Golgi-ER retrograde trafficking > vesicle tethering > COG tethering complex > component COG3 (4):
SEGI_27322, SEGI_20709, SEGI_38760, SEGI_20750

Vesicle trafficking > Golgi-ER retrograde trafficking > vesicle tethering > COG tethering complex > component COG4 (2):
SEGI_26155, SEGI_23282

Vesicle trafficking > Golgi-ER retrograde trafficking > vesicle tethering > COG tethering complex > component COG5 (1):
SEGI_12117

Vesicle trafficking > Golgi-ER retrograde trafficking > vesicle tethering > COG tethering complex > component COG6 (1):
SEGI_32977

Vesicle trafficking > Golgi-ER retrograde trafficking > vesicle tethering > COG tethering complex > component COG7 (5):
SEGI_13446, SEGI_24302, SEGI_05738, SEGI_08321, SEGI_29591

Vesicle trafficking > Golgi-ER retrograde trafficking > vesicle tethering > COG tethering complex > component COG8 (1):
SEGI_36171
